Histidine biosynthesis in Tolypothrix sp. PCC 7601

Genome GCF_025677855.1 (Cyanobacteriota); 10 of 11 orthologous groups present.

- PrsA, Phosphoribosylpyrophosphate synthetase (COG0462; EC 2.7.6.1): HG267_RS14545 (WP_045872621.1, 339 aa)
- HisG, ATP phosphoribosyltransferase (COG0040; EC 2.4.2.17): HG267_RS15390 (WP_045872042.1, 214 aa)
- HisI2, Phosphoribosyl-ATP pyrophosphohydrolase (COG0140; EC 3.6.1.31): HG267_RS18520 (WP_045867779.1, 216 aa)
- HisI1, Phosphoribosyl-AMP cyclohydrolase (COG0139; EC 3.5.4.19): HG267_RS18520 (WP_045867779.1, 216 aa)
- HisA, Phosphoribosylformimino-5-aminoimidazole carboxamide ribonucleotide (ProFAR) isomerase (COG0106; EC 5.3.1.16): HG267_RS11390 (WP_045869076.1, 257 aa)
- HisF, Imidazole glycerol-phosphate, synthase subunit (COG0107; EC 4.3.2.10): HG267_RS10640 (WP_045869563.1, 257 aa)
- HisH, Imidazole glycerol-phosphate synthase, glutamine amidotransferase subunit (COG0118; EC 4.3.2.10): HG267_RS03405 (WP_045874411.1, 211 aa)
- HisB2, Imidazole glycerol-phosphate dehydratase (COG0131; EC 4.2.1.19): HG267_RS14710 (WP_045872649.1, 213 aa)
- HisB1/GmhB, Histidinol phosphatase, HAD superfamily (COG0241; EC 3.1.3.15): HG267_RS41650 (WP_263420196.1, 214 aa)
- HisD, Histidinol dehydrogenase (COG0141; EC 1.1.1.23): HG267_RS24275 (WP_045868364.1, 433 aa), HG267_RS32805 (WP_045874570.1, 427 aa)
Not found in this genome: HIS2 (COG1387)
